DUMP biosynthesis in Aspergillus nomiae NRRL 13137

Class: Pyrimidine metabolism. Proteins placed by automatic annotation (unreviewed entries).

Sub-pathway: dUMP from dCTP (dUTP route)
Step 2 of 2: dUTP diphosphatase (EC 3.6.1.23). Genes: ANOM_008123 (A0A0L1IWK1)
  dUTP + H2O = dUMP + diphosphate + H(+) [RHEA:10248]
